L-arginine biosynthesis in Cutibacterium avidum ATCC 25577

Class: Amino-acid biosynthesis. Proteins placed by automatic annotation (unreviewed entries).

Sub-pathway: N(2)-acetyl-L-ornithine from L-glutamate
Step 1 of 4: amino-acid N-acetyltransferase (EC 2.3.1.1); glutamate N-acetyltransferase (EC 2.3.1.35). Genes: argJ (HMPREF9153_1618, G4CYL0)
  L-glutamate + acetyl-CoA = N-acetyl-L-glutamate + CoA + H(+) [RHEA:24292]
  N(2)-acetyl-L-ornithine + L-glutamate = N-acetyl-L-glutamate + L-ornithine [RHEA:15349]
Step 2 of 4: acetylglutamate kinase (EC 2.7.2.8). Genes: argB2 (HMPREF9153_1619, G4CYL1)
  N-acetyl-L-glutamate + ATP = N-acetyl-L-glutamyl 5-phosphate + ADP [RHEA:14629]
Step 3 of 4: N-acetyl-gamma-glutamyl-phosphate reductase (EC 1.2.1.38). Genes: argC (HMPREF9153_1617, G4CYK9)
  N-acetyl-L-glutamate 5-semialdehyde + phosphate + NADP(+) = N-acetyl-L-glutamyl 5-phosphate + NADPH + H(+) [RHEA:21588]

Sub-pathway: carbamoyl phosphate from bicarbonate
Step 1 of 1: carbamoyl-phosphate synthase (glutamine-hydrolyzing) (EC 6.3.5.5). Genes: pyrAA (HMPREF9153_1964, G4CZU2)
  hydrogencarbonate + L-glutamine + 2 ATP + H2O = carbamoyl phosphate + L-glutamate + 2 ADP + phosphate + 2 H(+) [RHEA:18633]
  L-glutamine + H2O = L-glutamate + NH4(+) [RHEA:15889]
Step 1 of 1: carbamoyl-phosphate synthase (glutamine-hydrolyzing) (EC 6.3.5.5); carbamoyl-phosphate synthase (ammonia) (EC 6.3.4.16). Genes: pyrAB (HMPREF9153_1963, G4CZU1)
  hydrogencarbonate + L-glutamine + 2 ATP + H2O = carbamoyl phosphate + L-glutamate + 2 ADP + phosphate + 2 H(+) [RHEA:18633]
  hydrogencarbonate + NH4(+) + 2 ATP = carbamoyl phosphate + 2 ADP + phosphate + 2 H(+) [RHEA:18029]

Sub-pathway: L-arginine from L-ornithine and carbamoyl phosphate
Step 2 of 3: argininosuccinate synthase (EC 6.3.4.5). Genes: argG (HMPREF9153_0889, G4CWI2)
  L-citrulline + L-aspartate + ATP = 2-(N(omega)-L-arginino)succinate + AMP + diphosphate + H(+) [RHEA:10932]
Step 3 of 3: argininosuccinate lyase (EC 4.3.2.1). Genes: argH (HMPREF9153_1621, G4CYL3)
  2-(N(omega)-L-arginino)succinate = fumarate + L-arginine [RHEA:24020]

Not placed at a step:
Other members. Genes: argR (HMPREF9153_0002, G4CTZ6)
